CMP-KDO biosynthesis II (from D-arabinose 5-phosphate)

Organism: Zea mays Ki3
Source: MaizeGDB_E2P2_Ki3 E2P2 pathway table (computationally predicted pathway/genome database)

Identifier: PWY-5111
Synonyms: CMP-3-deoxy-D-manno-octulosonate biosynthesis
Pathway class: CMP-sugar Biosynthesis; CMP-3-deoxy-D-manno-octulosonate Biosynthesis
Linked pathways: CMP-3-deoxy-β-D-manno-octulosonate -> Kdo transfer to lipid IVA I
Evidence in the reference record: experimental
References: PMID 12754267, 12970500, 15070398, 11050325

Summary (from the reference record of this pathway):
General Information: The acid sugar 3-deoxy-α-D-manno-2-octulosonate (KDO), in addition to being an important component of the lipopolysaccharides of Gram-negative bacteria, is also a component of the rhamnogalacturonan II (RGII) pectin fraction of the primary cell walls of most higher plants, including dicots, monocots and gymnosperms [PMID 7958328, 9779594]. To date, the specific contribution of KDO to RGII function, as well as the pathway leading to the synthesis, activation and incorporation of KDO into this polysaccharide remain largely unknown. In order to be incorporated into cell wall polymers, KDO requires to be activated; free KDO cannot be directly incorporated. This activation occurs through the unusual coupling of KDO to the monophosphonucleotide CMP, rather than to the more common diphosphonucleotides [PMID 11050325]. Enzymatic steps: The first two steps of this pathway deal with the formation of KDO from aldehydo-D-arabinose 5-phosphate. The first reaction is catalyzed by a family of genes called KDOPS (3-deoxy-D-manno-octulosonate-8-phosphate synthase). The bacterial KDOPSs are grouped in two classes: Class I and Class II. It has been proposed that the plant KDOPSs belong to a third class (stable against thermal denaturation, dimeric and non-metallo-enzymes) [PMID 15070398]. No plant enzymes have yet been shown to catalyze reaction EC 3.1.3.45 [PMID 15070398]. The last step of the pathway corresponds to the activation step of KDO. This step is catalyzed by a 3-deoxy-manno-octulosonate cytidylyltransferase called CMP-3-deoxy-D-manno-2-octulosonate synthetase (CKS). To date the only characterized representative of plant CKSs is the maize ZmCKS [PMID 10829033]. Note on this pathway variant: This pathway is almost identical to its variant CMP-3-deoxy-D-manno-octulosonate biosynthesis. The difference lies in the first step. Indeed, in plants (represented in this pathway), the origin of aldehydo-D-arabinose 5-phosphate is unknown and it was therefore judged inappropriate to include the isomerisation step of D-ribulose 5-phosphate into aldehydo-D-arabinose 5-phosphate in this pathways. This conversion, however, has not been disproved; but remains to be ascertained in plants.

Reaction steps:
1. D-arabinofuranose 5-phosphate + H2O + phosphoenolpyruvate => 3-deoxy-D-manno-octulosonate 8-phosphate + phosphate (EC 2.5.1.55; KDO-8PSYNTH-RXN)
   enzyme: 3-deoxy-8-phosphooctulonate synthase, encoded by Zm00029ab143290
2. 3-deoxy-D-manno-octulosonate 8-phosphate + H2O => 3-deoxy-α-D-manno-2-octulosonate + phosphate (EC 3.1.3.45; KDO-8PPHOSPHAT-RXN)
   no enzyme is linked to this step in the database
3. 3-deoxy-α-D-manno-2-octulosonate + CTP => CMP-3-deoxy-β-D-manno-octulosonate + diphosphate (EC 2.7.7.38; CPM-KDOSYNTH-RXN)
   enzyme: 3-deoxy-manno-octulosonate cytidylyltransferase, encoded by Zm00029ab358670

Genes (2): Zm00029ab143290, Zm00029ab358670
